Pathway: Hormone signaling - Myotis davidii (David's myotis)
KEGG pathway myd04081
Organism: Myotis davidii (David's myotis) (Eukaryotes > Animals > Mammals > Chiroptera)
Genes are placed on KEGG's reference pathway by orthology. The organism may not use every step.
Class: Environmental Information Processing > Signaling molecules and interaction

## Interactions and regulation (reference wiring, genes placed by orthology)
TRH activates TRHR.
TRHR activates GNAQ group (GNAQ, GNA11, GNA14, GNA15, GNB1, GNB2, GNB3, GNB4, GNB5, GNG2, GNG4, GNG5, GNG7, GNG10, GNG11, GNG12, GNG13, GNGT2, 102774762 [GNG5], 102753337 [GNG10], 102773554 [GNG12]).
GNAQ group activates PLCB1 group (PLCB1, PLCB4, PLCB3, PLCB2).
NPPA activates NPR3.
NPR3 activates GNAI2 group (GNAI2, GNAI3, GNAI1, GNAO1, GNB1, GNB2, GNB3, GNB4, GNB5, GNG2, GNG4, GNG5, GNG7, GNG10, GNG11, GNG12, GNG13, GNGT2, 102774762 [GNG5], 102753337 [GNG10], 102773554 [GNG12]).
GNAI2 group inhibits ADCY1 group (ADCY1, ADCY2, ADCY3, ADCY4, ADCY5, ADCY6, ADCY7, ADCY8, ADCY9).
ADCY1 group activates 3',5'-Cyclic AMP.
3',5'-Cyclic AMP activates PRKACA/PRKACB/102759840 [PKA].
Urodilatin activates NPR3.
GHRH activates GHRHR.
GHRHR activates GNB1 group (GNB1, GNB2, GNB3, GNB4, GNB5, GNG2, GNG4, GNG5, GNG7, GNG10, GNG11, GNG12, GNG13, GNGT2, 102774843 [GNAS], 102775507 [GNAS], 102774762 [GNG5], 102753337 [GNG10], 102773554 [GNG12]).
GNB1 group activates ADCY1 group.
SST activates SSTR1/SSTR2/SSTR5.
SSTR1/SSTR2/SSTR5 activates GNAI2 group.
GNRH1/GNRH2P activates GNRHR.
GNRHR activates GNAQ group and GNB1 group.
CRH/UCN3 activates CRHR1/CRHR2.
CRHR1/CRHR2 activates GNAQ group, GNAI2 group and GNB1 group.
NPPB activates NPR3.
L-Noradrenaline/L-Adrenaline activates ADRA1A/ADRA1B/ADRA1D, ADRA2A/ADRA2B/ADRA2C and ADRB2.
ADRB2 activates GNB1 group and GNAI2 group.
ADRA2A/ADRA2B/ADRA2C activates GNAI2 group.
ADRA1A/ADRA1B/ADRA1D activates GNAQ group.
NPR2 activates 3',5'-Cyclic GMP.
3',5'-Cyclic GMP activates PRKG2.
HCRTR1/HCRTR2 activates GNAQ group and GNB1 group.
PRLHR activates GNAQ group and GNAI2 group.
HAMP inhibits SLC40A1.
Dopamine activates DRD1/DRD5, DRD2/DRD3 and the complex of DRD1 + DRD2.
DRD2/DRD3 activates GNAI2 group.
DRD1/DRD5 activates GNB1 group.
DRD1 activates GNAQ group.
DRD1 binds DRD2.
AGTR1 activates GNAQ group.
AGTR2 activates GNAI2 group.
GNAI2 group activates NOS1.
PMCH activates MCHR1/MCHR2.
MCHR1/MCHR2 activates GNAQ group and GNAI2 group.
OXTR activates GNAQ group.
AVPR1A/AVPR1B activates GNB1 group.
AVPR2 activates GNAQ group.
IGF1 activates IGF1R.
IGF1R activates IRS1/IRS2/IRS4.
IRS1/IRS2/IRS4 activates PIK3CA group (PIK3CA, PIK3CB, PIK3CD, PIK3R1, PIK3R3, PIK3R2).
INS activates INSR.
INSR activates IRS1/IRS2/IRS4.
PENK/PDYN activates OPRD1 group (OPRD1, OPRK1, OPRM1, OPRL1).
OPRD1 group activates GNAQ group and GNAI2 group.
TSHB/CGA activates TSHR.
TSHR activates GNB1 group and GNAQ group.
102761658 [GH] activates GHR.
GHR activates JAK2.
JAK2 activates STAT5A.
beta-Endorphin activates OPRD1 group.
EPO activates EPOR.
EPOR activates JAK2.
GHRL activates GHSR.
GHSR activates GNB1 group and GNAQ group.
CALCR/RAMP1/RAMP2 activates GNB1 group.
FSHB/CGA activates FSHR.
FSHR activates GNB1 group.
3',5'-Cyclic AMP activates RAPGEF3/RAPGEF4.
CGA activates LHCGR.
LHCGR activates GNB1 group and GNAQ group.
alpha-Melanotropin/beta-Melanotropin/gamma-Melanotropin activates MC1R group (MC1R, MC2R, MC3R, MC4R, MC5R).
MC1R group activates GNB1 group, GNAI2 group and GNAQ group.
Corticotropin activates MC1R group.
GAST activates CCKBR.
CCKBR activates GNAQ group and GNA12 group (GNA12, GNA13, GNB1, GNB2, GNB3, GNB4, GNB5, GNG2, GNG4, GNG5, GNG7, GNG10, GNG11, GNG12, GNG13, GNGT2, 102774762 [GNG5], 102753337 [GNG10], 102773554 [GNG12]).
GNA12 group activates RHOA.
GUCA2B/GUCA2A activates GUCY2C.
GUCY2C activates 3',5'-Cyclic GMP.
CCK activates CCKAR/CCKBR.
CCKAR/CCKBR activates GNAQ group and GNA12 group.
GIP activates GIPR.
GIPR activates GNB1 group.
PRL activates PRLR.
PRLR activates JAK2.
JAK2 activates STAT3/STAT5A.
Triiodothyronine activates THRA/THRB.
VIP activates VIPR1/VIPR2.
VIPR1/VIPR2 activates GNB1 group, GNAI2 group and GNAQ group.
Glucagon-like peptide 1 activates GLP1R.
GLP1R activates GNB1 group and GNAQ group.
CALCB activates CALCR.
CALCR activates GNB1 group, GNAI2 group and GNAQ group.
Triiodothyronine activates ITGAV/ITGB3.
ITGAV/ITGB3 activates PLCB1 group and SRC.
Thyroxine activates ITGAV/ITGB3.
Calcitonin gene-related peptide 1/Calcitonin gene-related peptide 2 activates CALCR.
MLN activates MLNR.
Estradiol-17beta activates ESR1/ESR2 and GPER1.
GPER1 activates GNB1 group.
ESR1/ESR2 activates SRC.
SRC activates PIK3CA group.
AMHR2 activates SMAD1/SMAD5/102766670 [SMAD9].
AMHR2 binds ACVR1/BMPR1A/BMPR1B.
SMAD1/SMAD5/102766670 [SMAD9] activates SMAD4.
PTHLH activates PTH1R.
PTH1R activates GNAQ group and GNB1 group.
ADIPOQ activates ADIPOR1/ADIPOR2/102768354 [ADIPOR].
ADIPOR1/ADIPOR2/102768354 [ADIPOR] activates APPL1.
APPL1 activates STK11.
LEP activates LEPR.
LEPR activates JAK2.
THPO activates MPL.
MPL activates JAK2.

## Genes
PIK3CA (102758951): phosphatidylinositol-4,5-bisphosphate 3-kinase catalytic subunit alpha [K00922; EC 2.7.1.153]
PIK3CB (102764343): phosphatidylinositol-4,5-bisphosphate 3-kinase catalytic subunit beta [K00922; EC 2.7.1.153]
PIK3CD (102766356): phosphatidylinositol-4,5-bisphosphate 3-kinase catalytic subunit delta [K00922; EC 2.7.1.153]
PIK3R1 (102753036): phosphoinositide-3-kinase regulatory subunit 1 [K02649]
PIK3R3 (102760468): phosphoinositide-3-kinase regulatory subunit 3 [K02649]
PIK3R2 (102763670): phosphoinositide-3-kinase regulatory subunit 2 [K02649]
ADRA1A (102767266): adrenoceptor alpha 1A [K04135]
ADRA1B (102772976): adrenoceptor alpha 1B [K04136]
ADRA1D (102766711): adrenoceptor alpha 1D [K04137]
ADRA2A (102773898): adrenoceptor alpha 2A [K04138]
ADRA2B (102761105): adrenoceptor alpha 2B [K04139]
ADRA2C (102767191): adrenoceptor alpha 2C [K04140]
ADRB2 (102758663): adrenoceptor beta 2 [K04142]
DRD1 (102762916): dopamine receptor D1 [K04144]
DRD2 (102757935): dopamine receptor D2 [K04145]
DRD3 (102756066): dopamine receptor D3 [K04146]
AGTR1 (102772519): angiotensin II receptor type 1 [K04166]
AGTR2 (102755965): angiotensin II receptor type 2 [K04167]
CCKAR (102772804): cholecystokinin A receptor [K04194]
CCKBR (102768943): cholecystokinin B receptor [K04195]
MC1R (102765841): melanocortin 1 receptor [K04199]
MC2R (102753039): melanocortin 2 receptor [K04200]
MC3R (102766363): melanocortin 3 receptor [K04201]
MC4R (102758991): melanocortin 4 receptor [K04202]
MC5R (102753496): melanocortin 5 receptor [K04203]
OPRD1 (102753935): opioid receptor delta 1 [K04213]
OPRK1 (102759037): opioid receptor kappa 1 [K04214]
OPRM1 (102768707): opioid receptor mu 1 [K04215]
OPRL1 (102752979): opioid related nociceptin receptor 1 [K04216]
SSTR1 (102767723): somatostatin receptor 1 [K04217]
SSTR2 (102761724): somatostatin receptor 2 [K04218]
SSTR5 (102770485): somatostatin receptor 5 [K04221]
AVPR1A (102753789): arginine vasopressin receptor 1A [K04226]
AVPR1B (102753446): arginine vasopressin receptor 1B [K04227]
AVPR2 (102758757): arginine vasopressin receptor 2 [K04228]
OXTR (102754403): oxytocin receptor [K04229]
HCRTR1 (102769866): hypocretin receptor 1 [K04238]
HCRTR2 (102766997): hypocretin receptor 2 [K04239]
GPER1 (102764548): G protein-coupled estrogen receptor 1 [K04246]
FSHR (102752746): follicle stimulating hormone receptor [K04247]
LHCGR (102753207): luteinizing hormone/choriogonadotropin receptor [K04248]
TSHR (102757126): thyroid stimulating hormone receptor [K04249]
GNRHR (102770612): gonadotropin releasing hormone receptor [K04280]
TRHR (102767629): thyrotropin releasing hormone receptor [K04282]
GHSR (102756866): growth hormone secretagogue receptor [K04284]
PRLHR (102766969): prolactin releasing hormone receptor [K04314]
MCHR1 (102761652): melanin concentrating hormone receptor 1 [K04320]
102759840: cGMP-dependent protein kinase 1 [K04345; EC 2.7.11.11]
PRKACA (102772218): protein kinase cAMP-activated catalytic subunit alpha [K04345; EC 2.7.11.11]
PRKACB (102773780): protein kinase cAMP-activated catalytic subunit beta [K04345; EC 2.7.11.11]
GNA12 (102763801): G protein subunit alpha 12 [K04346]
GNG12 (102752682): G protein subunit gamma 12 [K04347]
102773554: guanine nucleotide-binding protein G(I)/G(S)/G(O) subunit gamma-12 [K04347]
RAPGEF4 (102765492): Rap guanine nucleotide exchange factor 4 [K04351]
JAK2 (102768196): Janus kinase 2 [K04447; EC 2.7.10.2]
SMAD4 (102752949): SMAD family member 4 [K04501]
RHOA (102751353): ras homolog family member A [K04513]
INS (102753598): insulin [K04526]
INSR (102766590): insulin receptor [K04527; EC 2.7.10.1]
GNAO1 (102765603): G protein subunit alpha o1 [K04534]
GNB1 (102764577): G protein subunit beta 1 [K04536]
GNB2 (102762354): G protein subunit beta 2 [K04537]
GNB4 (102761136): G protein subunit beta 4 [K04538]
GNB5 (102765079): G protein subunit beta 5 [K04539]
GNG4 (107182728): G protein subunit gamma 4 [K04541]
GNG5 (102759351): G protein subunit gamma 5 [K04542]
102774762: guanine nucleotide-binding protein G(I)/G(S)/G(O) subunit gamma-5 [K04542]
GNG7 (102751276): G protein subunit gamma 7 [K04543]
102753337: guanine nucleotide-binding protein G(I)/G(S)/G(O) subunit gamma-10 [K04545]
GNG10 (102769875): G protein subunit gamma 10 [K04545]
GNG11 (102769983): guanine nucleotide-binding protein G(I)/G(S)/G(O) subunit gamma-11 [K04546]
GNG13 (102770191): G protein subunit gamma 13 [K04547]
GNGT2 (102754858): G protein subunit gamma transducin 2 [K04549]
CALCR (102768900): calcitonin receptor [K04576]
CRHR1 (102756414): corticotropin releasing hormone receptor 1 [K04578]
CRHR2 (102770525): corticotropin releasing hormone receptor 2 [K04579]
GIPR (102769510): gastric inhibitory polypeptide receptor [K04580]
GLP1R (102756258): glucagon like peptide 1 receptor [K04581]
GHRHR (102755236): growth hormone releasing hormone receptor [K04584]
PTH1R (102757925): parathyroid hormone 1 receptor [K04585]
VIPR1 (102771456): vasoactive intestinal peptide receptor 1 [K04589]
VIPR2 (102772332): vasoactive intestinal peptide receptor 2 [K04590]
GNAI2 (102754275): G protein subunit alpha i2 [K04630]
GNAI3 (102765504): G protein subunit alpha i3 [K04630]
GNAI1 (102766400): G protein subunit alpha i1 [K04630]
102774843: guanine nucleotide-binding protein G(s) subunit alpha [K04632]
102775507: guanine nucleotide-binding protein G(s) subunit alpha [K04632]
GNAQ (102760847): G protein subunit alpha q [K04634]
GNA11 (102771954): G protein subunit alpha 11 [K04635]
GNA14 (102760560): G protein subunit alpha 14 [K04636]
GNA15 (102771474): G protein subunit alpha 15 [K04637]
GNA13 (102764420): guanine nucleotide-binding protein subunit alpha-13 [K04639]
AMHR2 (102774743): anti-Mullerian hormone receptor type 2 [K04672; EC 2.7.11.30]
BMPR1A (102769420): bone morphogenetic protein receptor type 1A [K04673; EC 2.7.11.30]
ACVR1 (102767973): activin A receptor type 1 [K04675; EC 2.7.11.30]
SMAD1 (102762872): SMAD family member 1 [K04676]
STAT3 (102752037): signal transducer and activator of transcription 3 [K04692]
MCHR2 (102770644): melanin concentrating hormone receptor 2 [K05054]
LEPR (102757565): leptin receptor [K05062]
EPOR (102772788): erythropoietin receptor [K05079]
GHR (102761733): growth hormone receptor [K05080]
PRLR (102756954): prolactin receptor [K05081]
MPL (102768442): MPL proto-oncogene, thrombopoietin receptor [K05082]
IGF1R (102770795): insulin like growth factor 1 receptor [K05087; EC 2.7.10.1]
CCK (102772426): cholecystokinin [K05226]
PMCH (102753609): pro-melanin-concentrating hormone [K05229]
SST (102755850): somatostatin [K05237]
FSHB (102752503): follicle stimulating hormone beta subunit [K05250]
TSHB (102761777): thyrotropin subunit beta [K05251]
GNRH1 (102753420): gonadotropin releasing hormone 1 [K05252]
GNRH2P (102763285): gonadotropin releasing hormone 2 [K05252]
TRH (102752822): thyrotropin-releasing hormone [K05253]
GHRL (102765761): ghrelin [K05254]
CRH (102765437): corticotropin-releasing hormone [K05256]
UCN3 (102774141): urocortin 2/3 [K05257]
GIP (102751374): gastric inhibitory polypeptide [K05258]
GCG (102759480): glucagon [K05259]
GHRH (102770866): growth hormone-releasing hormone [K05260]
VIP (102760780): vasoactive intestinal peptide [K05264]
MLN (102763233): motilin [K05265]
MLNR (102766816): motilin receptor [K05266]
LEP (102759608): leptin [K05424]
EPO (102762912): erythropoietin [K05437]
102761658: growth hormone [K05438]
PRL (102773602): prolactin [K05439]
IGF1 (102752580): insulin like growth factor 1 [K05459]
THRA (102753452): thyroid hormone receptor, alpha [K05547]
SRC (102769511): SRC proto-oncogene, non-receptor tyrosine kinase [K05704; EC 2.7.10.2]
DRD5 (102771834): dopamine receptor D5 [K05840]
PLCB1 (102751685): phospholipase C beta 1 [K05858; EC 3.1.4.11]
PLCB4 (102751959): phospholipase C beta 4 [K05858; EC 3.1.4.11]
PLCB3 (102755123): phospholipase C beta 3 [K05858; EC 3.1.4.11]
PLCB2 (102760520): phospholipase C beta 2 [K05858; EC 3.1.4.11]
ITGAV (102763517): integrin subunit alpha V [K06487]
ITGB3 (102761706): integrin subunit beta 3 [K06493]
THPO (102769651): thrombopoietin [K06854]
IRS2 (102753060): insulin receptor substrate 2 [K07187]
ADIPOQ (102753417): adiponectin, C1Q and collagen domain containing [K07296]
ADIPOR1 (102756180): adiponectin receptor 1 [K07297]
102768354: adiponectin receptor [K07297]
ADIPOR2 (102773758): adiponectin receptor 2 [K07297]
STK11 (102767396): serine/threonine kinase 11 [K07298; EC 2.7.11.1]
GNB3 (102759440): G protein subunit beta 3 [K07825]
GNG2 (102771107): G protein subunit gamma 2 [K07826]
RAPGEF3 (102768579): Rap guanine nucleotide exchange factor 3 [K08014]
ADCY1 (102759978): adenylate cyclase 1 [K08041; EC 4.6.1.1]
ADCY2 (102774384): adenylate cyclase 2 [K08042; EC 4.6.1.1]
ADCY3 (102757252): adenylate cyclase 3 [K08043; EC 4.6.1.1]
ADCY4 (102762536): adenylate cyclase 4 [K08044; EC 4.6.1.1]
ADCY5 (102760678): adenylate cyclase 5 [K08045; EC 4.6.1.1]
ADCY6 (102766123): adenylate cyclase 6 [K08046; EC 4.6.1.1]
ADCY7 (102764043): adenylate cyclase 7 [K08047; EC 4.6.1.1]
ADCY8 (102765722): adenylate cyclase 8 [K08048; EC 4.6.1.1]
ADCY9 (102760324): adenylate cyclase 9 [K08049; EC 4.6.1.1]
SLC16A10 (102758910): solute carrier family 16 member 10 [K08187]
SLC16A2 (102751560): solute carrier family 16 member 2 [K08231]
THRB (102755312): thyroid hormone receptor beta [K08362]
RAMP1 (102757604): receptor activity modifying protein 1 [K08447]
RAMP2 (102764774): receptor activity modifying protein 2 [K08448]
CGA (102769451): glycoprotein hormones, alpha polypeptide [K08522]
ESR1 (102765890): estrogen receptor 1 [K08550]
ESR2 (102755527): estrogen receptor 2 [K08551]
APPL1 (102773012): adaptor protein, phosphotyrosine interacting with PH domain and leucine zipper 1 [K08733]
SLCO1C1 (102773472): solute carrier organic anion transporter family member 1C1 [K08747]
STAT5A (102762493): signal transducer and activator of transcription 5A [K11223]
GUCY2C (102772626): guanylate cyclase 2C [K12320; EC 4.6.1.2]
NPR2 (102771508): natriuretic peptide receptor 2 [K12324; EC 4.6.1.2]
NPR3 (102758368): atrial natriuretic peptide clearance receptor [K12325]
CALCB (102763145): calcitonin [K12332]
NPPA (102763515): natriuretic peptide A [K12334]
NPPB (102763222): natriuretic peptide B [K12335]
NOS1 (102763635): nitric oxide synthase 1 [K13240; EC 1.14.13.39]
BMPR1B (102764015): bone morphogenetic protein receptor type 1B [K13578; EC 2.7.11.30]
GAST (102768202): gastrin [K13768]
SLC40A1 (102765808): solute carrier family 40 member 1 [K14685]
HEPH (102761096): hephaestin [K14735; EC 1.16.3.1]
HEPHL1 (102766357): hephaestin like 1 [K14735; EC 1.16.3.1]
PDYN (102757681): prodynorphin [K15840]
IRS1 (102752666): insulin receptor substrate 1 [K16172]
SMAD5 (102775179): SMAD family member 5 [K16790]
102766670: mothers against decapentaplegic homolog 9-like [K16791]
IRS4 (102753243): insulin receptor substrate 4 [K17446]
DIO2 (102756562): type II thyroxine 5'-deiodinase [K17904; EC 1.21.99.4]
PENK (102752976): proenkephalin [K18832]
PRKG2 (102770749): protein kinase, cGMP-dependent, type II [K19477; EC 2.7.11.12]
PTHLH (102757119): parathyroid hormone-related hormone [K22608]
HAMP (102775050): hepcidin antimicrobial peptide [K23106]
GUCA2B (102760153): guanylate cyclase activator 2 [K25556]
GUCA2A (102760444): guanylate cyclase activator 2 [K25556]
